# Tryptophan metabolism - Haemophilus aegyptius
KEGG pathway haeg00380
Organism: Haemophilus aegyptius (Prokaryotes > Bacteria > other Gammaproteobacteria > Haemophilus)
Derived from the reference map by orthology, which does not show that the pathway is active here.
Class: Metabolism > Amino acid metabolism

[Reactions]
* 3-Hydroxyanthranilate => Cinnavalininate. 2 3-Hydroxyanthranilate + 4 Oxygen <=> Cinnavalininate + 2 Superoxide + 2 Hydrogen peroxide + 2 H+ (R02670, EC 1.11.1.6). Catalysed by catalase: katA (NCTC8502_00067).
* 2-Oxoadipate => Glutaryl-CoA. 2-Oxoadipate + CoA + NAD+ <=> Glutaryl-CoA + CO2 + NADH + H+ (R01933, EC 1.2.1.-). Catalysed by dihydrolipoyl dehydrogenase: lpdA (NCTC8502_01805); 2-oxoglutarate dehydrogenase E2 component (dihydrolipoamide succinyltransferase): sucB (NCTC8502_01830).
